# Phenylpropanoid biosynthesis - Coenobita brevimanus (land hermit crab)
KEGG pathway cbrm00940
Organism: Coenobita brevimanus (land hermit crab)
Projected from a reference pathway through KEGG orthologs, so not all of it need apply to this organism.
Only part of this genome's gene assignments is listed here.
Class: Metabolism > Biosynthesis of other secondary metabolites

## Reactions
  Coniferyl alcohol <=> Guaiacyl lignin (R02596, EC 1.11.1.7). Catalysed by peroxiredoxin 6: Prx6a (145414969).
  Sinapyl alcohol <=> Syringyl lignin (R03919, EC 1.11.1.7). Catalysed by peroxiredoxin 6: Prx6a.
  5-Hydroxyconiferyl alcohol <=> 5-Hydroxy-guaiacyl lignin (R07443, EC 1.11.1.7). Catalysed by peroxiredoxin 6: Prx6a.
  4-Coumaryl alcohol <=> p-Hydroxyphenyl lignin (R04007, EC 1.11.1.7). Catalysed by peroxiredoxin 6: Prx6a.
